LPS lipid A biosynthesis in Allochromatium palmeri

Class: Bacterial outer membrane biogenesis. Proteins placed by automatic annotation (unreviewed entries).

Member: glucosamine-1-phosphate N-acetyltransferase (EC 2.3.1.157); UDP-N-acetylglucosamine diphosphorylase (EC 2.7.7.23). Genes: glmU (GJ668_17460, A0A6N8EJD9)
  alpha-D-glucosamine 1-phosphate + acetyl-CoA = N-acetyl-alpha-D-glucosamine 1-phosphate + CoA + H(+) [RHEA:13725]
  N-acetyl-alpha-D-glucosamine 1-phosphate + UTP + H(+) = UDP-N-acetyl-alpha-D-glucosamine + diphosphate [RHEA:13509]
Member: UDP-3-O-(3-hydroxymyristoyl)glucosamine N-acyltransferase (EC 2.3.1.191). Genes: lpxD (GJ668_02545, A0A6N8E914)
  a UDP-3-O-[(3R)-3-hydroxyacyl]-alpha-D-glucosamine + a (3R)-hydroxyacyl-[ACP] = a UDP-2-N,3-O-bis[(3R)-3-hydroxyacyl]-alpha-D-glucosamine + holo-[ACP] + H(+) [RHEA:53836]
Member: lipid-A-disaccharide synthase (EC 2.4.1.182). Genes: lpxB (GJ668_02560, A0A6N8E6X2)
  a lipid X + a UDP-2-N,3-O-bis[(3R)-3-hydroxyacyl]-alpha-D-glucosamine = a lipid A disaccharide + UDP + H(+) [RHEA:67828]
